Protoporphyrin-IX biosynthesis in Thermoanaerobacterium thermosaccharolyticum DSM 571

Class: Porphyrin-containing compound metabolism. Proteins placed by automatic annotation (unreviewed entries).

Sub-pathway: 5-aminolevulinate from L-glutamyl-tRNA(Glu)
Step 1 of 2: glutamyl-tRNA reductase (EC 1.2.1.70). Genes: hemA (Tthe_1600, D9TPE9)
  (S)-4-amino-5-oxopentanoate + tRNA(Glu) + NADP(+) = L-glutamyl-tRNA(Glu) + NADPH + H(+) [RHEA:12344]
Step 2 of 2: glutamate-1-semialdehyde 2,1-aminomutase (EC 5.4.3.8). Genes: hemL (Tthe_1597, D9TPE6)
  (S)-4-amino-5-oxopentanoate = 5-aminolevulinate [RHEA:14265]

Sub-pathway: coproporphyrinogen-III from 5-aminolevulinate
Step 1 of 4: porphobilinogen synthase (EC 4.2.1.24). Genes: Tthe_1595 (D9TPE4)
  2 5-aminolevulinate = porphobilinogen + 2 H2O + H(+) [RHEA:24064]
Step 2 of 4: hydroxymethylbilane synthase (EC 2.5.1.61). Genes: hemC (Tthe_1599, D9TPE8)
  4 porphobilinogen + H2O = hydroxymethylbilane + 4 NH4(+) [RHEA:13185]
